# Leisingera sp. S2M4

Carbohydrate-active enzymes of this genome, by CAZy family (locus or protein name [GenBank protein]).
Taxonomy ID: 3416926
Lineage: cellular organisms; Bacteria; Pseudomonadati; Pseudomonadota; Alphaproteobacteria; Rhodobacterales; Roseobacteraceae; Leisingera; unclassified Leisingera
Glycoside Hydrolases (GH) in 23 proteins; GlycosylTransferases (GT) in 57 proteins; Carbohydrate Esterases (CE) in 3 proteins; Carbohydrate-Binding Modules (CBM) in 3 proteins

GH2 (1): LspS2M4_33490 (UidA) [BGE98081.1]
GH3 (1): LspS2M4_27270 [BGE97459.1]
GH13 (1): LspS2M4_36370 [BGE98369.1]
GH23 (3): LspS2M4_07400 [BGE95472.1]; LspS2M4_28530 [BGE97585.1]; LspS2M4_21000 [BGE96832.1]
GH24 (3): LspS2M4_04370 [BGE95169.1]; LspS2M4_02330 [BGE94965.1]; LspS2M4_32050 [BGE97937.1]
GH25 (1): LspS2M4_10530 [BGE95785.1]
GH31 (1): LspS2M4_33450 [BGE98077.1]
GH36 (1): LspS2M4_34840 [BGE98216.1]
GH42 (1): LspS2M4_34780 [BGE98210.1]
GH102 (1): LspS2M4_15730 [BGE96305.1]
GH103 (4): LspS2M4_26940 [BGE97426.1]; LspS2M4_16490 [BGE96381.1]; LspS2M4_00350 [BGE94767.1]; LspS2M4_12060 [BGE95938.1]
GH108 (1): LspS2M4_30810 [BGE97813.1]
GH186 (1): LspS2M4_01740 [BGE94906.1]
GHnc (3): LspS2M4_13540 [BGE96086.1]; LspS2M4_29870 [BGE97719.1]; LspS2M4_18530 [BGE96585.1]
GT1 (2): LspS2M4_21390 [BGE96871.1]; LspS2M4_21430 (fragment) [BGE96875.1]
GT2 (17): LspS2M4_39880 [BGE98719.1]; LspS2M4_08080 [BGE95540.1]; LspS2M4_38040 [BGE98536.1]; LspS2M4_01750 (MdoH) [BGE94907.1]; LspS2M4_39800 [BGE98711.1]; LspS2M4_39540 [BGE98685.1]; LspS2M4_06930 [BGE95425.1]; LspS2M4_17050 [BGE96437.1]; LspS2M4_40260 [BGE98757.1]; LspS2M4_38030 [BGE98535.1]; LspS2M4_36920 [BGE98424.1]; LspS2M4_21170 [BGE96849.1]; LspS2M4_39530 [BGE98684.1]; LspS2M4_39840 [BGE98715.1]; LspS2M4_08170 [BGE95549.1]; LspS2M4_08120 [BGE95544.1]; LspS2M4_05120 [BGE95244.1]
GT4 (12): LspS2M4_39600 [BGE98691.1]; LspS2M4_38020 [BGE98534.1]; LspS2M4_08180 [BGE95550.1]; LspS2M4_21410 [BGE96873.1]; LspS2M4_39780 [BGE98709.1]; LspS2M4_21420 [BGE96874.1]; LspS2M4_11460 [BGE95878.1]; LspS2M4_39560 [BGE98687.1]; LspS2M4_40010 [BGE98732.1]; LspS2M4_39550 [BGE98686.1]; LspS2M4_39590 [BGE98690.1]; LspS2M4_25600 [BGE97292.1]
GT14 (2): LspS2M4_14980 [BGE96230.1]; LspS2M4_20470 [BGE96779.1]
GT19 (1): LspS2M4_28730 (LpxB) [BGE97605.1]
GT26 (2): LspS2M4_08090 [BGE95541.1]; LspS2M4_38080 [BGE98540.1]
GT28 (1): LspS2M4_25120 [BGE97244.1]
GT30 (2): LspS2M4_13810 [BGE96113.1]; LspS2M4_25610 [BGE97293.1]
GT32 (3): LspS2M4_23520 [BGE97084.1]; LspS2M4_20220 [BGE96754.1]; LspS2M4_23320 [BGE97064.1]
GT41 (2): LspS2M4_11520 [BGE95884.1]; LspS2M4_30520 [BGE97784.1]
GT51 (4): LspS2M4_14670 (MtgA) [BGE96199.1]; LspS2M4_13090 (PbpC) [BGE96041.1]; LspS2M4_20620 [BGE96794.1]; LspS2M4_26870 [BGE97419.1]
GT81 (1): LspS2M4_36380 [BGE98370.1]
GT102+GT103 (1): LspS2M4_17060 [BGE96438.1]
GT107+GT107 (1): LspS2M4_24640 [BGE97196.1]
GT119 (2): LspS2M4_18480 (RodA) [BGE96580.1]; LspS2M4_25110 (FtsW) [BGE97243.1]
GTnc (2): LspS2M4_23510 [BGE97083.1]; LspS2M4_23130 [BGE97045.1]
GTnc+GTnc (1): LspS2M4_39710 [BGE98702.1]
CE4 (1): LspS2M4_38510 (PuuE) [BGE98583.1]
CE9 (1): LspS2M4_22690 (NagA) [BGE97001.1]
CE11 (1): LspS2M4_25200 (LpxC) [BGE97252.1]
CBM50 (3): LspS2M4_26180 [BGE97350.1]; LspS2M4_07890 [BGE95521.1]; LspS2M4_00670 [BGE94799.1]